Molybdopterin biosynthesis in Microbulbifer thermotolerans

Class: Cofactor biosynthesis. Proteins placed by automatic annotation (unreviewed entries).

Member: molybdopterin synthase (EC 2.8.1.12). Genes: A3224_04015 (A0A143HJG5)
  2 [molybdopterin-synthase sulfur-carrier protein]-C-terminal-Gly-aminoethanethioate + cyclic pyranopterin phosphate + H2O = molybdopterin + 2 [molybdopterin-synthase sulfur-carrier protein]-C-terminal Gly-Gly + 2 H(+) [RHEA:26333]
Member: molybdopterin molybdotransferase (EC 2.10.1.1). Genes: A3224_03890 (A0A143HJE9)
  adenylyl-molybdopterin + molybdate = Mo-molybdopterin + AMP + H(+) [RHEA:35047]
Member: GTP 3',8-cyclase (EC 4.1.99.22). Genes: moaA (A3224_03990, A0A143HJH0)
  GTP + AH2 + S-adenosyl-L-methionine = (8S)-3',8-cyclo-7,8-dihydroguanosine 5'-triphosphate + 5'-deoxyadenosine + L-methionine + A + H(+) [RHEA:49576]
Member: cyclic pyranopterin monophosphate synthase (EC 4.6.1.17). Genes: moaC (A3224_04005, A0A143HKS9)
  (8S)-3',8-cyclo-7,8-dihydroguanosine 5'-triphosphate = cyclic pyranopterin phosphate + diphosphate [RHEA:49580]
Other members. Genes: A3224_04010 (A0A143HJN2), A3224_04000 (A0A143HK33)
